AGORA2 Fusobacterium necrogenes NCTC10723: Alanine and aspartate metabolism
Organism: Fusobacterium necrogenes NCTC10723
7 reactions and 9 genes.

1. Alanine glyoxylate aminotransferase (irreversible), EC 2.6.1.44
   L-alanine + glyoxylate -> Glycine + Pyruvate  (cytosol)
   Genes: unknown gene and Fusobacterium_necrogenes_NCTC10723__.RAST.CDS.1142
   MetaNetX MNXR574

2. Alanine Racemase, EC 5.1.1.1
   L-alanine <-> D-alanine  (cytosol)
   Genes: Fusobacterium_necrogenes_NCTC10723__.RAST.CDS.966
   Rhea 20252; KEGG R00401; MetaNetX MNXR95693

3. D-alanine--D-alanine ligase (EC 6.3.2.4)
   2 D-alanine + ATP -> ADP + D-Alanyl-D-alanine + H+ + phosphate  (cytosol)
   MetaNetX MNXR614

4. Argininosuccinate Synthase, EC 6.3.4.5
   L-aspartate + ATP + L-citrulline -> AMP + N(omega)-(L-Arginino)succinate + H+ + Diphosphate  (cytosol)
   Genes: Fusobacterium_necrogenes_NCTC10723__.RAST.CDS.47
   Rhea 10935; KEGG R01954; MetaNetX MNXR95949

5. Argininosuccinate Lyase, EC 4.3.2.1
   N(omega)-(L-Arginino)succinate <-> L-arginine + Fumarate  (cytosol)
   Genes: Fusobacterium_necrogenes_NCTC10723__.RAST.CDS.1671
   Rhea 24023; KEGG R01086; MetaNetX MNXR95948

6. asparagine synthetase, EC 6.3.1.1
   L-aspartate + ATP + Ammonium -> AMP + L-asparagine + H+ + Diphosphate  (cytosol)
   Genes: Fusobacterium_necrogenes_NCTC10723__.RAST.CDS.1253
   MetaNetX MNXR81756

7. Aspartate Transaminase, EC 2.6.1.1
   2-Oxoglutarate + L-aspartate <-> L-glutamate + Oxaloacetate  (cytosol)
   Genes: Fusobacterium_necrogenes_NCTC10723__.RAST.CDS.812 or Fusobacterium_necrogenes_NCTC10723__.RAST.CDS.403 or Fusobacterium_necrogenes_NCTC10723__.RAST.CDS.710 or Fusobacterium_necrogenes_NCTC10723__.RAST.CDS.1278
   Rhea 21827; KEGG R00355; MetaNetX MNXR96079

Genes: Fusobacterium_necrogenes_NCTC10723__.RAST.CDS.1142, Fusobacterium_necrogenes_NCTC10723__.RAST.CDS.966, Fusobacterium_necrogenes_NCTC10723__.RAST.CDS.1671, Fusobacterium_necrogenes_NCTC10723__.RAST.CDS.47, Fusobacterium_necrogenes_NCTC10723__.RAST.CDS.1253, Fusobacterium_necrogenes_NCTC10723__.RAST.CDS.812, Fusobacterium_necrogenes_NCTC10723__.RAST.CDS.403, Fusobacterium_necrogenes_NCTC10723__.RAST.CDS.710, Fusobacterium_necrogenes_NCTC10723__.RAST.CDS.1278